Organism: Populus alba x Populus glandulosa

Receptors in cell-cell communication lists:
Pag.B03G000913.1.v3.1: listed by PlantPhoneDB; from orthologs
Pag.B03G000913.2.v3.1: listed by PlantPhoneDB; from orthologs

Ligand: Pag.B14G001450.1.v3.1